APC:Cdc20 mediated degradation of cell cycle proteins prior to satisfation of the cell cycle checkpoint

Organism: Danio rerio
Source: Reactome R-DRE-179419; GO: regulation of exit from mitosis (GO:0007096)

Inferred computationally, by protein orthology, from the curated human pathway; names of forms and residue numbers follow that pathway's proteins.

Parent pathway: APC/C:Cdc20 mediated degradation of mitotic proteins
Contains the pathways:
- Cdc20:Phospho-APC/C mediated degradation of Cyclin A
- APC-Cdc20 mediated degradation of Nek2A

Genes (sub-pathways included) (55): A0A0N4SUD2, A8E7N8, U3JAH9, adrm1, anapc1, anapc10, anapc11, anapc15, anapc2, anapc7, bub1ba, ccna1, ccna2, cdc16, cdc20, cdc23, cdc26, cdc27, cdk1, mad2l1, nek2, psma1, psma2a, psma2b, psma3, psma4, psma5, psma6a, psmb1, psmb13a, psmb2, psmb3, psmb5, psmb6, psmc1a, psmc2, psmc3, psmc4, psmc5, psmc6, psmd1, psmd11b, psmd12, psmd13, psmd14, psmd3, psmd6, psmd7, psmd8, rps27a, uba52, ubc, ube2d1b, ube2e2, ube2s